Thiamine diphosphate biosynthesis in Flavobacterium noncentrifugens

Class: Cofactor biosynthesis. Proteins placed by automatic annotation (unreviewed entries).

Sub-pathway: thiamine diphosphate from thiamine phosphate
Step 1 of 1: thiamine-phosphate kinase (EC 2.7.4.16). Genes: thiL (SAMN04487935_0530, A0A1G8SF48)
  thiamine phosphate + ATP = thiamine diphosphate + ADP [RHEA:15913]
